Aspartate biosynthesis I

Organism: Salvia hispanica
Source: Plant Reactome R-SHI-1119281; GO: L-aspartate biosynthetic process (GO:0006532)

Inferred computationally, by protein orthology, from the curated rice pathway; names of forms and residue numbers follow that pathway's proteins.

Parent pathway: Amino acid biosynthesis

Steps:

Step 1: Aspartate aminotransferase
L-Glu + OA → L-Asp + 2OG
Takes place in: cytosol
Enzyme or catalyst: aspartate transaminase, L-aspartate:2-oxoglutarate transaminase activity (EC 2.6.1.1)
Where:
  L-Glu = L-glutamate(1-)
  OA = oxaloacetate(2-)
  L-Asp = L-aspartate(1-)
  2OG = 2-oxoglutarate(2-)
  aspartate transaminase = any of g32895, g10045, g32113, g19974
Follows, from another pathway: Asparaginase (in Asparagine degradation I)
Leads on, in another pathway, to: Formation of L-Asn catalyzed by asparagine synthase (in Asparagine biosynthesis)

Genes (4): g10045, g19974, g32113, g32895